# Pyrimidine metabolism - Pseudoalteromonas maricaloris DSM 15914
KEGG pathway pmaz00240
Organism: Pseudoalteromonas maricaloris DSM 15914 (Prokaryotes > Bacteria > other Gammaproteobacteria > Pseudoalteromonas)
Genes are placed on KEGG's reference pathway by orthology. The organism may not use every step.
Class: Metabolism > Nucleotide metabolism

Pyrimidine ribonucleotide biosynthesis, UMP => UDP/UTP,CDP/CTP (module M00052, complete in this genome)
1. UMP <=> UDP. ATP + UMP <=> ADP + UDP (R00158, EC 2.7.4.22). Catalysed by uridylate kinase: pyrH (R5H13_12125).
2. UDP <=> UTP. ATP + UDP <=> ADP + UTP (R00156, EC 2.7.4.6). Catalysed by nucleoside-diphosphate kinase: ndk (R5H13_03180).
3. UTP => CTP. ATP + UTP + Ammonia <=> ADP + Orthophosphate + CTP (R00571, EC 6.3.4.2). Catalysed by CTP synthase: R5H13_06065. Alternatively: ATP + UTP + L-Glutamine + H2O <=> ADP + Orthophosphate + CTP + L-Glutamate (R00573, EC 6.3.4.2). Catalysed by CTP synthase: R5H13_06065.
4. CTP <=> CDP. ATP + CDP <=> ADP + CTP (R00570, EC 2.7.4.6). Catalysed by nucleoside-diphosphate kinase: ndk.

Deoxyribonucleotide biosynthesis, ADP/GDP/CDP/UDP => dATP/dGTP/dCTP/dUTP (module M00053, complete in this genome)
1. ADP => dADP. dADP + Thioredoxin disulfide + H2O <=> Thioredoxin + ADP (R02017, EC 1.17.4.1). Catalysed by ribonucleoside-diphosphate reductase alpha chain: nrdA (R5H13_08955); ribonucleoside-diphosphate reductase beta chain: nrdB (R5H13_08950).
2. dADP => dATP. ATP + dADP <=> ADP + dATP (R01137, EC 2.7.4.6). Catalysed by nucleoside-diphosphate kinase: ndk.
3. New starting compound: GDP => dGDP. dGDP + Thioredoxin disulfide + H2O <=> GDP + Thioredoxin (R02019, EC 1.17.4.1). Catalysed by ribonucleoside-diphosphate reductase alpha chain: nrdA; ribonucleoside-diphosphate reductase beta chain: nrdB.
4. dGDP => dGTP. ATP + dGDP <=> ADP + dGTP (R01857, EC 2.7.4.6). Catalysed by nucleoside-diphosphate kinase: ndk.
5. New starting compound: CDP => dCDP. dCDP + Thioredoxin disulfide + H2O <=> Thioredoxin + CDP (R02024, EC 1.17.4.1). Catalysed by ribonucleoside-diphosphate reductase alpha chain: nrdA; ribonucleoside-diphosphate reductase beta chain: nrdB.
6. dCDP <=> dCTP. ATP + dCDP <=> ADP + dCTP (R02326, EC 2.7.4.6). Catalysed by nucleoside-diphosphate kinase: ndk.
7. New starting compound: UDP => dUDP. dUDP + Thioredoxin disulfide + H2O <=> Thioredoxin + UDP (R02018, EC 1.17.4.1). Catalysed by ribonucleoside-diphosphate reductase alpha chain: nrdA; ribonucleoside-diphosphate reductase beta chain: nrdB.
8. dUDP <=> dUTP. ATP + dUDP <=> ADP + dUTP (R02331, EC 2.7.4.6). Catalysed by nucleoside-diphosphate kinase: ndk.

De novo pyrimidine biosynthesis, glutamine (+ PRPP) => UMP (module M00051, partly present)
1. L-Glutamine => Carbamoyl phosphate. 2 ATP + L-Glutamine + HCO3- + H2O <=> 2 ADP + Orthophosphate + L-Glutamate + Carbamoyl phosphate (R00575, EC 6.3.5.5). Catalysed by carbamoyl-phosphate synthase large subunit: carB (R5H13_07595); carbamoyl-phosphate synthase small subunit: carA (R5H13_07590).
2. Carbamoyl phosphate => N-Carbamoyl-L-aspartate. Carbamoyl phosphate + L-Aspartate <=> Orthophosphate + N-Carbamoyl-L-aspartate (R01397, EC 2.1.3.2). Catalysed by aspartate carbamoyltransferase catalytic subunit: R5H13_14410, R5H13_18440.
3. N-Carbamoyl-L-aspartate <=> (S)-Dihydroorotate. (S)-Dihydroorotate + H2O <=> N-Carbamoyl-L-aspartate (R01993, EC 3.5.2.3). Catalysed by dihydroorotase: pyrC (R5H13_12980).
4. (S)-Dihydroorotate <=> Orotate. (S)-Dihydroorotate + Quinone <=> Orotate + Hydroquinone (R01868, EC 1.3.5.2). Catalysed by dihydroorotate dehydrogenase: pyrD (R5H13_08575).
5. Orotate + 5-Phospho-alpha-D-ribose 1-diphosphate <=> Orotidine 5'-phosphate. Orotidine 5'-phosphate + Diphosphate <=> Orotate + 5-Phospho-alpha-D-ribose 1-diphosphate (R01870, EC 2.4.2.10). Catalysed by orotate phosphoribosyltransferase: pyrE (R5H13_03140).
6. Orotidine 5'-phosphate => UMP. Orotidine 5'-phosphate <=> UMP + CO2 (R00965, EC 4.1.1.23). Catalysed by orotidine-5'-phosphate decarboxylase: pyrF (R5H13_09010).

Pyrimidine deoxyribonucleotide biosynthesis, UDP => dTTP (module M00938, partly present)
1. UDP => dUDP. Reaction R02018 (nrdA, nrdB), as in step 7 of module M00053.
2. dUDP <=> dUTP. Reaction R02331 (ndk), as in step 8 of module M00053.
3. dUTP => dUMP. Reaction R02100. No gene is listed for this step.
4. dUMP => dTMP. dUMP + 5,10-Methylenetetrahydrofolate <=> Dihydrofolate + dTMP (R02101, EC 2.1.1.45). Catalysed by thymidylate synthase: R5H13_06130.
5. dTMP => dTDP. ATP + dTMP <=> ADP + dTDP (R02094, EC 2.7.4.9). Catalysed by dTMP kinase: tmk (R5H13_10115).
6. dTDP <=> dTTP. ATP + dTDP <=> ADP + dTTP (R02093, EC 2.7.4.6). Catalysed by nucleoside-diphosphate kinase: ndk.

Further reactions
  3-Ureidopropionate => beta-Alanine. 3-Ureidopropionate + H2O <=> beta-Alanine + CO2 + Ammonia (R00905, EC 3.5.1.6). Catalysed by beta-ureidopropionase / N-carbamoyl-L-amino-acid hydrolase: R5H13_18455.
  (R)-3-Ureidoisobutyrate => (R)-3-Amino-2-methylpropanoate. (R)-3-Ureidoisobutyrate + H2O <=> (R)-3-Amino-2-methylpropanoate + CO2 + Ammonia (R04666, EC 3.5.1.6). Catalysed by beta-ureidopropionase / N-carbamoyl-L-amino-acid hydrolase: R5H13_18455.
  Uracil => UMP. UMP + Diphosphate <=> Uracil + 5-Phospho-alpha-D-ribose 1-diphosphate (R00966, EC 2.4.2.9). Catalysed by uracil phosphoribosyltransferase: upp (R5H13_08925).
  UMP => Uridine. UMP + H2O <=> Uridine + Orthophosphate (R00963, EC 3.1.3.5, 3.1.3.-). Catalysed by 5'/3'-nucleotidase: surE (R5H13_03380); pyrimidine 5'-nucleotidase: yjjG (R5H13_02355); 5'-nucleotidase / UDP-sugar diphosphatase: ushA (R5H13_20335).
  Uridine => UMP. ATP + Uridine <=> ADP + UMP (R00964, EC 2.7.1.48). Catalysed by uridine kinase: udk (R5H13_23270).
  UMP => Uracil. UMP + H2O <=> Uracil + D-Ribose 5-phosphate (R12955, EC 3.2.2.10). Catalysed by pyrimidine/purine-5'-nucleotide nucleosidase: ppnN (R5H13_21220).
  Uridine => UMP. UTP + Uridine <=> UDP + UMP (R00967). Catalysed by uridine kinase: udk.
  Uridine => UMP. GTP + Uridine <=> GDP + UMP (R00968, EC 2.7.1.48). Catalysed by uridine kinase: udk.
  Uridine => UMP. ITP + Uridine <=> IDP + UMP (R00970). Catalysed by uridine kinase: udk.
  Uridine <=> Uracil. Uridine + Orthophosphate <=> Uracil + alpha-D-Ribose 1-phosphate (R01876, EC 2.4.2.3). Catalysed by uridine phosphorylase: udp (R5H13_20260).
  Uridine => UMP. dGTP + Uridine <=> dGDP + UMP (R01880). Catalysed by uridine kinase: udk.
  Uridine => UMP. dTTP + Uridine <=> dTDP + UMP (R02097). Catalysed by uridine kinase: udk.
  Uridine => UMP. dCTP + Uridine <=> dCDP + UMP (R02327). Catalysed by uridine kinase: udk.
  Uridine => UMP. dUTP + Uridine <=> dUDP + UMP (R02332). Catalysed by uridine kinase: udk.
  dUMP => dUDP. ATP + dUMP <=> ADP + dUDP (R02098, EC 2.7.4.9). Catalysed by dTMP kinase: tmk.
  dUMP => Deoxyuridine. dUMP + H2O <=> Deoxyuridine + Orthophosphate (R02102, EC 3.1.3.5, 3.1.3.-). Catalysed by 5'/3'-nucleotidase: surE; pyrimidine 5'-nucleotidase: yjjG; 5'-nucleotidase / UDP-sugar diphosphatase: ushA.
  Deoxyuridine => dUMP. ATP + Deoxyuridine <=> ADP + dUMP (R02099, EC 2.7.1.21). Catalysed by thymidine kinase: R5H13_19420.
  Deoxyuridine <=> Uracil. Deoxyuridine + Orthophosphate <=> Uracil + 2-Deoxy-D-ribose 1-phosphate (R02484, EC 2.4.2.3). Catalysed by uridine phosphorylase: udp.
  dTMP => Thymidine. dTMP + H2O <=> Thymidine + Orthophosphate (R01569, EC 3.1.3.5, 3.1.3.-). Catalysed by 5'/3'-nucleotidase: surE; pyrimidine 5'-nucleotidase: yjjG; 5'-nucleotidase / UDP-sugar diphosphatase: ushA.
  Thymidine => dTMP. ATP + Thymidine <=> ADP + dTMP (R01567, EC 2.7.1.21). Catalysed by thymidine kinase: R5H13_19420.
  dTMP => Thymine. dTMP + H2O <=> Thymine + 2-Deoxy-D-ribose 1-phosphate (R12956, EC 3.2.2.10). Catalysed by pyrimidine/purine-5'-nucleotide nucleosidase: ppnN.
  dTTP => dTMP. dTTP + H2O <=> dTMP + Diphosphate (R11323, EC 3.6.1.9, 3.6.1.-). Catalysed by nucleoside triphosphate diphosphatase: mazG (R5H13_06060); nucleoside triphosphate pyrophosphatase: R5H13_17305.
  UTP => UMP. UTP + H2O <=> UMP + Diphosphate (R00662, EC 3.6.1.9, 3.6.1.-). Catalysed by nucleoside triphosphate diphosphatase: mazG; nucleoside triphosphate pyrophosphatase: R5H13_17305; UTP pyrophosphatase: R5H13_11640.
  CTP => CMP. CTP + H2O <=> CMP + Diphosphate (R00515, EC 3.6.1.9, 3.6.1.-). Catalysed by nucleoside triphosphate diphosphatase: mazG; nucleoside triphosphate pyrophosphatase: R5H13_17305.
  CMP => Cytosine. CMP + H2O <=> Cytosine + D-Ribose 5-phosphate (R00510, EC 3.2.2.10). Catalysed by pyrimidine/purine-5'-nucleotide nucleosidase: ppnN.
  Cytosine => Uracil. Cytosine + H2O <=> Uracil + Ammonia (R00974, EC 3.5.4.1). Catalysed by cytosine/creatinine deaminase: R5H13_11715.
  Cytidine => CMP. ATP + Cytidine <=> ADP + CMP (R00513, EC 2.7.1.48). Catalysed by uridine kinase: udk.
  CMP => Cytidine. CMP + H2O <=> Cytidine + Orthophosphate (R00511, EC 3.1.3.5, 3.1.3.-). Catalysed by 5'/3'-nucleotidase: surE; pyrimidine 5'-nucleotidase: yjjG; 5'-nucleotidase / UDP-sugar diphosphatase: ushA.
  Cytidine => CMP. UTP + Cytidine <=> UDP + CMP (R00516). Catalysed by uridine kinase: udk.
  CMP <=> CDP. ATP + CMP <=> ADP + CDP (R00512, EC 2.7.4.25). Catalysed by CMP/dCMP kinase: cmk (R5H13_08985).
  dCMP => Deoxycytidine. dCMP + H2O <=> Deoxycytidine + Orthophosphate (R01664, EC 3.1.3.5, 3.1.3.-). Catalysed by 5'/3'-nucleotidase: surE; pyrimidine 5'-nucleotidase: yjjG; 5'-nucleotidase / UDP-sugar diphosphatase: ushA.
  dCMP <=> dCDP. ATP + dCMP <=> ADP + dCDP (R01665, EC 2.7.4.25). Catalysed by CMP/dCMP kinase: cmk.
  2'-Deoxy-5-hydroxymethylcytidine-5'-diphosphate => 2'-Deoxy-5-hydroxymethylcytidine-5'-triphosphate. 2'-Deoxy-5-hydroxymethylcytidine-5'-diphosphate + ATP <=> 2'-Deoxy-5-hydroxymethylcytidine-5'-triphosphate + ADP (R00139, EC 2.7.4.6). Catalysed by nucleoside-diphosphate kinase: ndk.
  Deoxycytidine => Deoxyuridine. Deoxycytidine + H2O <=> Deoxyuridine + Ammonia (R02485, EC 3.5.4.5). Catalysed by cytidine deaminase: cdd (R5H13_20255).
  dCTP => dUTP. dCTP + H2O <=> dUTP + Ammonia (R02325, EC 3.5.4.13). Catalysed by dCTP deaminase: dcd (R5H13_08295).
  Cytidine => CMP. GTP + Cytidine <=> GDP + CMP (R00517, EC 2.7.1.48). Catalysed by uridine kinase: udk.
  Cytidine => CMP. dATP + Cytidine <=> dADP + CMP (R01548). Catalysed by uridine kinase: udk.
  Cytidine => Uridine. Cytidine + H2O <=> Uridine + Ammonia (R01878, EC 3.5.4.5). Catalysed by cytidine deaminase: cdd.
  Cytidine => CMP. dGTP + Cytidine <=> dGDP + CMP (R02091). Catalysed by uridine kinase: udk.
  Cytidine => CMP. dCTP + Cytidine <=> dCDP + CMP (R02371). Catalysed by uridine kinase: udk.
  Cytidine => CMP. dUTP + Cytidine <=> dUDP + CMP (R02372). Catalysed by uridine kinase: udk.
  5-Methylcytosine => Thymine. 5-Methylcytosine + H2O <=> Thymine + Ammonia (R01411, EC 3.5.4.1). Catalysed by cytosine/creatinine deaminase: R5H13_11715.
  2',3'-Cyclic UMP => 3'-UMP. 2',3'-Cyclic UMP + H2O <=> 3'-UMP (R03538, EC 3.1.4.16). Catalysed by 2',3'-cyclic-nucleotide 2'-phosphodiesterase / 3'-nucleotidase: R5H13_09175.
  3'-UMP => Uridine. 3'-UMP + H2O <=> Uridine + Orthophosphate (R01877, EC 3.1.3.6). Catalysed by 2',3'-cyclic-nucleotide 2'-phosphodiesterase / 3'-nucleotidase: R5H13_09175; 5'/3'-nucleotidase: surE.
  2',3'-Cyclic CMP => 3'-CMP. 2',3'-Cyclic CMP + H2O <=> 3'-CMP (R03929, EC 3.1.4.16). Catalysed by 2',3'-cyclic-nucleotide 2'-phosphodiesterase / 3'-nucleotidase: R5H13_09175.
  3'-CMP => Cytidine. 3'-CMP + H2O <=> Cytidine + Orthophosphate (R02370, EC 3.1.3.6). Catalysed by 2',3'-cyclic-nucleotide 2'-phosphodiesterase / 3'-nucleotidase: R5H13_09175; 5'/3'-nucleotidase: surE.

Modules complete in this genome
  Pyrimidine ribonucleotide biosynthesis, UMP => UDP/UTP,CDP/CTP (M00052)
  Deoxyribonucleotide biosynthesis, ADP/GDP/CDP/UDP => dATP/dGTP/dCTP/dUTP (M00053)
